S-adenosyl-L-methionine biosynthesis in Marinobacter adhaerens HP15

Class: Amino-acid biosynthesis. Proteins placed by automatic annotation (unreviewed entries).

Sub-pathway: S-adenosyl-L-methionine from L-methionine
Step 1 of 1: methionine adenosyltransferase (EC 2.5.1.6). Genes: metK (HP15_2915, E4PMG7)
  L-methionine + ATP + H2O = S-adenosyl-L-methionine + phosphate + diphosphate [RHEA:21080]
